Lipoprotein biosynthesis (diacylglyceryl transfer) in Legionella clemsonensis

Class: Protein modification. Proteins placed by automatic annotation (unreviewed entries).

Member: phosphatidylglycerol--prolipoprotein diacylglyceryl transferase (EC 2.5.1.145). Genes: lgt (clem_14205, A0A222P6E5)
  L-cysteinyl-[prolipoprotein] + a 1,2-diacyl-sn-glycero-3-phospho-(1'-sn-glycerol) = an S-1,2-diacyl-sn-glyceryl-L-cysteinyl-[prolipoprotein] + sn-glycerol 1-phosphate + H(+) [RHEA:56712]
